Organism: Melipona quadrifasciata. Proteins placed by automatic annotation (unreviewed entries).

Member: prostaglandin-E synthase (EC 5.3.99.3). Genes: WN51_07345 (A0A0M8ZRH4)
  prostaglandin H2 = prostaglandin E2 [RHEA:12893]
  prostaglandin H2 = (12S)-hydroxy-(5Z,8E,10E)-heptadecatrienoate + malonaldehyde [RHEA:48644]

Pathway: prostaglandin biosynthesis (lipid metabolism) in Melipona quadrifasciata.
